Lipoprotein biosynthesis (signal peptide cleavage) in Dankookia rubra

Class: Protein modification. Proteins placed by automatic annotation (unreviewed entries).

Other members. Genes: lspA (E2C06_29280, A0A4R5Q824)
